Siroheme biosynthesis in Clostridium celatum DSM 1785

Class: Porphyrin-containing compound metabolism. Proteins placed by automatic annotation (unreviewed entries).

Other members. Genes: HMPREF0216_03023 (L1Q5I7)
